# Mpig6b
Organism: Rattus norvegicus (translated from human by orthology)
Identifier: A0A096MKA0

Regulation collected from pathway and interaction resources:
1. Hapln1 (Hyaluronan and proteoglycan link protein 1) acts on Mpig6b [Cellinker, Wojtowicz2020; PMID 32822567]
2. Igfbp7 acts on Mpig6b [Cellinker, Wojtowicz2020; PMID 32822567]
3. Nrg2 acts on Mpig6b [Cellinker, Wojtowicz2020; PMID 32822567]